Glutamine biosynthesis in Litorivicinus lipolyticus IMCC 1097

Genome GCF_009650135.1 (Gammaproteobacteria); 5 of 6 orthologous groups present.

- GlnA, Glutamine synthetase (COG0174; EC 6.3.1.2): GH975_RS11835 (WP_153714720.1, 468 aa)
  L-glutamate + NH4(+) + ATP = L-glutamine + ADP + phosphate + H(+)
- GltB1, Glutamate synthase domain 1 (COG0067; EC 1.4.1.13): GH975_RS01630 (WP_153712835.1, 1481 aa)
  2 L-glutamate + NADP(+) = L-glutamine + 2-oxoglutarate + NADPH + H(+)
- GltB2, Glutamate synthase domain 2 (COG0069; EC 1.4.1.13): GH975_RS01630 (WP_153712835.1, 1481 aa)
  2 L-glutamate + NADP(+) = L-glutamine + 2-oxoglutarate + NADPH + H(+)
- GltB3, Glutamate synthase domain 3 (COG0070; EC 1.4.1.13): GH975_RS01630 (WP_153712835.1, 1481 aa)
  2 L-glutamate + NADP(+) = L-glutamine + 2-oxoglutarate + NADPH + H(+)
- GltD, NADPH-dependent glutamate synthase small chain (COG0493; EC 1.4.1.13): GH975_RS01635 (WP_153712836.1, 474 aa)
  2 L-glutamate + NADP(+) = L-glutamine + 2-oxoglutarate + NADPH + H(+)
Not found in this genome: GdhA (COG0334)
